Lipopolysaccharide biosynthesis in Elusimicrobia bacterium UBA1436 (metagenomic species pangenome msp_1280)
Subsystem of Gut microbiome atlas model msp_1280, a genome-scale metabolic model of Elusimicrobia bacterium UBA1436 (metagenomic species pangenome msp_1280). It holds 16 reactions.
The model file names no subsystems; reactions are grouped by the subsystem or pathway that their identifiers have in BiGG, VMH, KEGG or MetaCyc, so a group may be only a fragment of its pathway.

reaction | equation | compartment | EC | gene rule | PMID
2-Dehydro-3-deoxy-D-octonate-8-phosphate | H2O + Phosphoenolpyruvate + D-Arabinose5-phosphate => Phosphate + H+ + 3-Deoxy-D-manno-octulosonate8-phosphate | cytosol | 2.5.1.55, 4.1.2.16 | - | -
3-Deoxy-D-manno-octulosonate-8-phosphate 8-phosphohydrolase | H2O + 3-Deoxy-D-manno-octulosonate8-phosphate => Phosphate + H+ + KDO | cytosol | 3.1.3.45 | - | -
CTP:3-deoxy-D-manno-octulosonate cytidylyltransferase | CTP + KDO => PPi + CMP-KDO | cytosol | 2.7.7.38 | - | -
3-deoxy-D-manno-octulosonic acid transferase | CMP-KDO + Lipid IV(A) <=> CMP + KDO-lipid IV(A) | cytosol | 2.-.-.- | - | -
3-deoxy-D-manno-octulosonic acid transferase | CMP-KDO + KDO-lipid IV(A) <=> CMP + kdo2-lipid iva | cytosol | 2.-.-.- | - | -
Endotoxin Synthesis (lauroyl transferase) | kdo2-lipid iva + Dodecanoyl-ACP => Lauroyl-KDO2-lipid IV(A) + ACP | cytosol | 2.3.1.- | - | -
sedoheptulose 7-phosphate isomerase | Sedoheptulose7-phosphate <=> D-Glycero-D-manno-heptose7-phosphate | cytosol | 5.-.-.- | - | -
D-glycero-D-manno-heptose 7-phosphate kinase | ATP + D-Glycero-D-manno-heptose7-phosphate => ADP + D-Glycero-D-manno-heptose1-7-bisphosphate | cytosol | 2.7.-.-, 2.7.1.- | - | -
D-glycero-D-manno-heptose 1,7-bisphosphate phosphatase | H2O + D-Glycero-D-manno-heptose1-7-bisphosphate => Phosphate + H+ + D-Glycero-D-manno-heptose1-phosphate | cytosol | 3.1.-.- | - | -
D-glycero-D-manno-hepose 1-phosphate adenyltransferase | ATP + D-Glycero-D-manno-heptose1-phosphate <=> PPi + ADP-D-glycero-D-manno-heptose | cytosol | 2.7.-.-, 2.7.7.- | - | -
ADP-D-glycero-D-manno-heptose 6-epimerase | ADP-D-glycero-D-manno-heptose <=> ADP-L-glycero-D-manno-heptose | cytosol | 5.1.3.20 | - | -
(R)-3-Hydroxytetradecanoly-[acyl-carrier-protein]:UDP-N-acetyl- | UDP-N-acetylglucosamine + HMA => UDP-3-O-(beta-hydroxymyristoyl)-N-acetylglucosamine + ACP | cytosol | 2.3.1.129 | - | -
UDP-3-O-acetylglucosamine deacetylase | H2O + UDP-3-O-(beta-hydroxymyristoyl)-N-acetylglucosamine => Acetate + UDP-3-O-(beta-hydroxymyristoyl)-D-glucosamine | cytosol | 3.5.1.- | - | -
UDP-3-O-(3-hydroxymyristoyl)glucosamine acyltransferase | UDP-3-O-(beta-hydroxymyristoyl)-D-glucosamine + HMA => H+ + UDP-2,3-bis(3-hydroxytetradecanoyl)glucosamine + ACP | cytosol | 2.3.1.- | - | -
UDP-2,3-bis(3-hydroxytetradecanoyl)-beta-D-glucosamine:2,3-bis-(3- | UDP-2,3-bis(3-hydroxytetradecanoyl)glucosamine + Lipid X <=> UDP + Lipid A disaccharide | cytosol | 2.4.1.182 | - | -
ATP:2,3,2',3'-tetrakis(3-hydroxytetradecanoyl)-D-glucosaminyl-beta- | ATP + Lipid A disaccharide => ADP + Lipid IV(A) | cytosol | 2.7.1.130 | - | -